EMBL GEMs Orientia tsutsugamushi str Boryong: Pyrimidine metabolism
Organism: Orientia tsutsugamushi str Boryong
3 reactions and 2 genes.
The model file names no subsystems; reactions are grouped by the subsystem or pathway that their identifiers have in BiGG, VMH, KEGG or MetaCyc, so a group may be only a fragment of its pathway.

1. DCMP deaminase (DCMPDA), EC 3.5.4.12
   DCMP + H+ + H2O <=> DUMP + Ammonium  (cytosol)

2. Thymidylate synthase (FAD dependent) (TMDS3), EC 2.1.1.148
   DUMP + H+ + 5,10-Methylenetetrahydrofolate + NADPH => DTMP + NADP+ + 5,6,7,8-Tetrahydrofolate  (cytosol)
   Genes: WP_011944408.1

3. DCTP deaminase (DCTPD2), EC 3.5.4.13
   CTP + H+ + H2O => Ammonium + UTP  (cytosol)
   Genes: WP_011945172.1

Genes: WP_011945172.1, WP_011944408.1